# Toluene degradation - Pectobacterium punjabense
KEGG pathway ppuj00623
Organism: Pectobacterium punjabense (Prokaryotes > Bacteria > Enterobacteria > Pectobacterium)
Genes are placed on KEGG's reference pathway by orthology. The organism may not use every step.
Class: Metabolism > Xenobiotics biodegradation and metabolism

[Reactions]
* 3-Chloro-2-methyldienelactone => 3-Chloro-2-methylmaleylacetate. 3-Chloro-2-methyldienelactone + H2O <=> 3-Chloro-2-methylmaleylacetate (R09220, EC 3.1.1.45). Catalysed by carboxymethylenebutenolidase: E2566_20595.
* 2-Chloro-5-methyl-cis-dienelactone => 2-Chloro-5-methylmaleylacetate. 2-Chloro-5-methyl-cis-dienelactone + H2O <=> 2-Chloro-5-methylmaleylacetate (R09222, EC 3.1.1.45). Catalysed by carboxymethylenebutenolidase: E2566_20595.
